# Cellular respiration > tricarboxylic acid cycle > isocitrate dehydrogenase heterodimer

Organism: Aegilops tauschii
Source: MapMan bin assignment (PLAZA 5.0)

Cellular respiration > tricarboxylic acid cycle > isocitrate dehydrogenase heterodimer > catalytic component (2):
- AET2Gv21232200
- AET6Gv20539100

Cellular respiration > tricarboxylic acid cycle > isocitrate dehydrogenase heterodimer > regulatory component (2):
- AET2Gv20761300
- AET6Gv20557600

Identifier: 2.3.3
Parent bin: Cellular respiration > tricarboxylic acid cycle
Child terms with annotated genes: Cellular respiration > tricarboxylic acid cycle > isocitrate dehydrogenase heterodimer > catalytic component (2); Cellular respiration > tricarboxylic acid cycle > isocitrate dehydrogenase heterodimer > regulatory component (2)
